L-lysine biosynthesis via DAP pathway in Salinispora tropica CNB-440

Class: Amino-acid biosynthesis. Proteins placed by automatic annotation (unreviewed entries).

Sub-pathway: (S)-tetrahydrodipicolinate from L-aspartate
Step 1 of 4: aspartate kinase (EC 2.7.2.4). Genes: Strop_0226 (A4X1G1)
  L-aspartate + ATP = 4-phospho-L-aspartate + ADP [RHEA:23776]
Step 2 of 4: aspartate-semialdehyde dehydrogenase (EC 1.2.1.11). Genes: asd (Strop_3567, A4XAP9)
  L-aspartate 4-semialdehyde + phosphate + NADP(+) = 4-phospho-L-aspartate + NADPH + H(+) [RHEA:24284]
Step 3 of 4: 4-hydroxy-tetrahydrodipicolinate synthase (EC 4.3.3.7). Genes: dapA (Strop_1389, A4X4Q6)
  L-aspartate 4-semialdehyde + pyruvate = (2S,4S)-4-hydroxy-2,3,4,5-tetrahydrodipicolinate + H2O + H(+) [RHEA:34171]
Step 4 of 4: 4-hydroxy-tetrahydrodipicolinate reductase (EC 1.17.1.8). Genes: dapB (Strop_1383, A4X4Q0)
  (S)-2,3,4,5-tetrahydrodipicolinate + NAD(+) + H2O = (2S,4S)-4-hydroxy-2,3,4,5-tetrahydrodipicolinate + NADH + H(+) [RHEA:35323]
  (S)-2,3,4,5-tetrahydrodipicolinate + NADP(+) + H2O = (2S,4S)-4-hydroxy-2,3,4,5-tetrahydrodipicolinate + NADPH + H(+) [RHEA:35331]

Sub-pathway: DL-2,6-diaminopimelate from LL-2,6-diaminopimelate
Step 1 of 1: diaminopimelate epimerase (EC 5.1.1.7). Genes: dapF (Strop_1446, A4X4W2)
  (2S,6S)-2,6-diaminopimelate = meso-2,6-diaminopimelate [RHEA:15393]

Sub-pathway: L-lysine from DL-2,6-diaminopimelate
Step 1 of 1: diaminopimelate decarboxylase (EC 4.1.1.20). Genes: lysA (Strop_3652, A4XAY4)
  meso-2,6-diaminopimelate + H(+) = L-lysine + CO2 [RHEA:15101]
